One subsystem of EMBL GEMs Fabibacter misakiensis SK 8, a genome-scale metabolic model of Fabibacter misakiensis SK 8: 26 reactions and 13 genes.
The model file names no subsystems; reactions are grouped by the subsystem or pathway that their identifiers have in BiGG, VMH, KEGG or MetaCyc, so a group may be only a fragment of its pathway.

1. Murein D,D-endopeptidase (murein4px4px4p) (periplasm)
   H2O + Three disacharide linked murein units (tetrapeptide crosslinked tetrapeptide (A2pm->D-ala) & tetrapeptide corsslinked tetrapeptide (A2pm->D-ala)) (middle of chain) → Three disacharide linked murein units (tetrapeptide crosslinked tetrapeptide (A2pm->D-ala), one uncrosslinked tetrapaptide) (middle of chain)  (periplasm)

2. Murein lytic transglycosylase (murein4px4p4p) (periplasm)
   Three disacharide linked murein units (tetrapeptide crosslinked tetrapeptide (A2pm->D-ala), one uncrosslinked tetrapaptide) (middle of chain) → N-Acetyl-D-glucosamine(anhydrous)N-Acetylmuramyl-tetrapeptide + Two disacharide linked murein units, tetrapeptide corsslinked tetrapeptide (A2pm->D-ala) (middle of chain)  (periplasm)
   Genes: WP_069834810.1 or WP_069835462.1 or WP_069836977.1

3. GlcNAc-anhMurNAc tetrapeptide transport in via proton symport (periplasm)
   N-Acetyl-D-glucosamine(anhydrous)N-Acetylmuramyl-tetrapeptide [periplasm] + H+ [periplasm] → N-Acetyl-D-glucosamine(anhydrous)N-Acetylmuramyl-tetrapeptide [cytosol] + H+ [cytosol]

4. N-Acetyl-D-glucosamine(anhydrous)N-Acetylmuramyl-tetrapeptide amidase
   N-Acetyl-D-glucosamine(anhydrous)N-Acetylmuramyl-tetrapeptide + H2O → L-alanine-D-glutamate-meso-2,6-diaminoheptanedioate-D-alanine + N-Acetyl-D-glucosamine(anhydrous)N-Acetylmuramic acid  (cytosol)
   Genes: WP_069837008.1

5. Tetrapeptide L,D-carboxypeptidase
   L-alanine-D-glutamate-meso-2,6-diaminoheptanedioate-D-alanine + H2O → L-alanine-D-glutamate-meso-2,6-diaminoheptanedioate + D-Alanine  (cytosol)
   Genes: WP_069834128.1

6. UDP-N-acetylmuramate:L-alanyl-gamma-D-glutamyl-meso-diaminopimelate ligase
   L-alanine-D-glutamate-meso-2,6-diaminoheptanedioate + ATP + UDP-N-acetylmuramate → ADP + H+ + Phosphate + UDP-N-acetylmuramoyl-L-alanyl-D-gamma-glutamyl-meso-2,6-diaminopimelate  (cytosol)
   Genes: WP_069835787.1

7. UDP-N-acetylmuramate:L-alanyl-gamma-D-glutamyl-meso-diaminopimelate-D-alanine ligase
   L-alanine-D-glutamate-meso-2,6-diaminoheptanedioate-D-alanine + ATP + UDP-N-acetylmuramate → ADP + H+ + Phosphate + UDP-N-acetylmuramoyl-L-alanyl-D-gamma-glutamyl-meso-2,6-diaminopimelate-D-alanine  (cytosol)
   Genes: WP_069835787.1

8. UDP-N-acetylmuramoyl-L-alanyl-D-gamma-glutamyl-meso-2,6-diaminopimelate-D-alanine L,D-carboxypeptidase
   H2O + UDP-N-acetylmuramoyl-L-alanyl-D-gamma-glutamyl-meso-2,6-diaminopimelate-D-alanine → D-Alanine + UDP-N-acetylmuramoyl-L-alanyl-D-gamma-glutamyl-meso-2,6-diaminopimelate  (cytosol)
   Genes: WP_069834128.1

9. N-Acetyl-D-glucosamine(anhydrous)N-Acetylmuramyl beta -1,4-N-acetylglucosaminidase
   N-Acetyl-D-glucosamine(anhydrous)N-Acetylmuramic acid + H2O → N-Acetyl-D-glucosamine + 1,6-anhydrous-N-Acetylmuramate  (cytosol)
   Genes: WP_069835577.1

10. N-acetylglucosamine kinase, EC 2.7.1.59
   N-Acetyl-D-glucosamine + ATP → N-Acetyl-D-glucosamine 6-phosphate + ADP + H+  (cytosol)

11. 1,6-anhydrous-N-Acetylmuramate kinase
   1,6-anhydrous-N-Acetylmuramate + ATP + H2O → N-acetylmuramate 6-phosphate + ADP + H+  (cytosol)
   Genes: WP_069834294.1

12. N-Acetyl-D-glucosamine(anhydrous)N-Acetylmuramyl-tetrapeptide L,D-carboxypeptidase
   N-Acetyl-D-glucosamine(anhydrous)N-Acetylmuramyl-tetrapeptide + H2O → D-Alanine + N-Acetyl-D-glucosamine(anhydrous)N-Acetylmuramyl-tripeptide  (cytosol)
   Genes: WP_069834128.1

13. N-Acetyl-D-glucosamine(anhydrous)N-Acetylmuramyl-tripeptide amidase
   N-Acetyl-D-glucosamine(anhydrous)N-Acetylmuramyl-tripeptide + H2O → L-alanine-D-glutamate-meso-2,6-diaminoheptanedioate + N-Acetyl-D-glucosamine(anhydrous)N-Acetylmuramic acid  (cytosol)
   Genes: WP_069837008.1

14. N-Acetyl-D-glucosamine(anhydrous)N-Acetylmuramyl-tripeptide beta -1,4-N-acetylglucosaminidase
   N-Acetyl-D-glucosamine(anhydrous)N-Acetylmuramyl-tripeptide + H2O → N-Acetyl-D-glucosamine + 1,6-anhydrous-N-Acetylmuramyl-tripeptide  (cytosol)
   Genes: WP_069835577.1

15. Anhydrous-N-Acetylmuramyl-tripeptide amidase
   1,6-anhydrous-N-Acetylmuramyl-tripeptide + H2O → L-alanine-D-glutamate-meso-2,6-diaminoheptanedioate + 1,6-anhydrous-N-Acetylmuramate  (cytosol)
   Genes: WP_069837008.1

16. N-Acetyl-D-glucosamine(anhydrous)N-Acetylmuramyl-tetrapeptide beta -1,4-N-acetylglucosaminidase
   N-Acetyl-D-glucosamine(anhydrous)N-Acetylmuramyl-tetrapeptide + H2O → N-Acetyl-D-glucosamine + 1,6-anhydrous-N-Acetylmuramyl-tetrapeptide  (cytosol)
   Genes: WP_069835577.1

17. Anhydrous-N-Acetylmuramyl-tetrapeptide amidase
   1,6-anhydrous-N-Acetylmuramyl-tetrapeptide + H2O → L-alanine-D-glutamate-meso-2,6-diaminoheptanedioate-D-alanine + 1,6-anhydrous-N-Acetylmuramate  (cytosol)
   Genes: WP_069837008.1

18. Anhydrous-N-Acetylmuramyl-tetrapeptide L,D-carboxypeptidase
   1,6-anhydrous-N-Acetylmuramyl-tetrapeptide + H2O → D-Alanine + 1,6-anhydrous-N-Acetylmuramyl-tripeptide  (cytosol)
   Genes: WP_069834128.1

19. Murein D,D-endopeptidase (murein4px4p) (periplasm)
   H2O + Two disacharide linked murein units, tetrapeptide corsslinked tetrapeptide (A2pm->D-ala) (middle of chain) → Two linked disacharide tetrapeptide murein units (uncrosslinked, middle of chain)  (periplasm)

20. Murein lytic transglycosylase (murein4p4p) (periplasm)
   Two linked disacharide tetrapeptide murein units (uncrosslinked, middle of chain) → 2 N-Acetyl-D-glucosamine(anhydrous)N-Acetylmuramyl-tetrapeptide  (periplasm)
   Genes: WP_069834810.1 or WP_069835462.1 or WP_069836977.1

21. Murein L,D-endopeptidase (murein3px3p) (periplasm)
   H2O + Two disacharide linked murein units, tripeptide crosslinked tripeptide (A2pm->A2pm) (middle of chain) → Two linked disacharide tripeptide murein units (uncrosslinked, middle of chain)  (periplasm)
   Genes: WP_069833507.1 or WP_069833508.1 or WP_069835783.1 or WP_069836348.1 or WP_088125144.1

22. Murein lytic transglycosylase (murein3p3p) (periplasm)
   Two linked disacharide tripeptide murein units (uncrosslinked, middle of chain) → 2 N-Acetyl-D-glucosamine(anhydrous)N-Acetylmuramyl-tripeptide  (periplasm)
   Genes: WP_069834810.1 or WP_069835462.1 or WP_069836977.1

23. N-Acetyl-D-glucosamine(anhydrous)N-Acetylmuramyl-tripeptide amidase (periplasm)
   N-Acetyl-D-glucosamine(anhydrous)N-Acetylmuramyl-tripeptide + H2O → L-alanine-D-glutamate-meso-2,6-diaminoheptanedioate + N-Acetyl-D-glucosamine(anhydrous)N-Acetylmuramic acid  (periplasm)
   Genes: WP_069837008.1

24. GlcNAc-anhMurNAc transport in via proton symport (periplasm)
   N-Acetyl-D-glucosamine(anhydrous)N-Acetylmuramic acid [periplasm] + H+ [periplasm] → N-Acetyl-D-glucosamine(anhydrous)N-Acetylmuramic acid [cytosol] + H+ [cytosol]

25. Murein L,D-endopeptidase (murein5px3p) (periplasm)
   H2O + Two disacharide linked murein units, pentapeptide corsslinked tripeptide (A2pm->A2pm) (middle of chain) → Two linked disacharide pentapeptide and tripeptide murein units (uncrosslinked, middle of chain)  (periplasm)
   Genes: WP_069833507.1 or WP_069833508.1 or WP_069835783.1 or WP_069836348.1 or WP_088125144.1

26. Murein lytic transglycosylase (murein4p3p) (periplasm)
   Two linked disacharide tetrapeptide and tripeptide murein units (uncrosslinked, middle of chain) → N-Acetyl-D-glucosamine(anhydrous)N-Acetylmuramyl-tripeptide + N-Acetyl-D-glucosamine(anhydrous)N-Acetylmuramyl-tetrapeptide  (periplasm)
   Genes: WP_069834810.1 or WP_069835462.1 or WP_069836977.1

Subsystem: Murein Recycling